Organism: Zea mays M162W
Source: MaizeGDB_E2P2_M162W E2P2 pathway table (computationally predicted pathway/genome database)
The source copy stores no step order; order and directions below are inferred from shared metabolites.

Reaction steps:
1. pyruvate + phosphate + ATP <=> H+ + phosphoenolpyruvate + AMP + diphosphate (EC 2.7.9.1)
   enzyme: pyruvate, phosphate dikinase, encoded by Zm00033ab305220, Zm00033ab305240, Zm00033ab370740
   follows step 4
2. phosphoenolpyruvate + hydrogen carbonate => phosphate + oxaloacetate (EC 4.1.1.31)
   enzyme: phosphoenolpyruvate carboxylase, encoded by Zm00033ab133110, Zm00033ab216870, Zm00033ab252850, Zm00033ab328450, Zm00033ab392250, Zm00033ab405830, Zm00033ab453920
3. H+ + NADPH + oxaloacetate <=> (S)-malate + NADP+ (EC 1.1.1.82)
   enzyme: malate dehydrogenase (NADP(+)), encoded by Zm00033ab041120
4. (S)-malate + NADP+ => pyruvate + CO2 + NADPH (EC 1.1.1.40)
   enzyme: malate dehydrogenase (oxaloacetate-decarboxylating) (NADP(+)), encoded by Zm00033ab000740, Zm00033ab011380, Zm00033ab041120, Zm00033ab046800, Zm00033ab094100, Zm00033ab127570, Zm00033ab144630, Zm00033ab163670, Zm00033ab300840, Zm00033ab303260, Zm00033ab303270, Zm00033ab354200, Zm00033ab370940, Zm00033ab392780, Zm00033ab441430
5. hydrogen carbonate + H+ <=> CO2 + H2O (EC 4.2.1.1)
   enzyme: carbonic anhydrase, encoded by Zm00033ab039990, Zm00033ab040000, Zm00033ab087950, Zm00033ab097560, Zm00033ab105730, Zm00033ab106510, Zm00033ab168360, Zm00033ab168380, Zm00033ab186610, Zm00033ab209250, Zm00033ab334720, Zm00033ab410800

Genes (37): Zm00033ab305220, Zm00033ab305240, Zm00033ab370740, Zm00033ab133110, Zm00033ab216870, Zm00033ab252850, Zm00033ab328450, Zm00033ab392250, Zm00033ab405830, Zm00033ab453920, Zm00033ab041120, Zm00033ab000740, Zm00033ab011380, Zm00033ab046800, Zm00033ab094100, Zm00033ab127570, Zm00033ab144630, Zm00033ab163670, Zm00033ab300840, Zm00033ab303260, Zm00033ab303270, Zm00033ab354200, Zm00033ab370940, Zm00033ab392780, Zm00033ab441430, Zm00033ab039990, Zm00033ab040000, Zm00033ab087950, Zm00033ab097560, Zm00033ab105730, Zm00033ab106510, Zm00033ab168360, Zm00033ab168380, Zm00033ab186610, Zm00033ab209250, Zm00033ab334720, Zm00033ab410800

Pathway name: C4 photosynthetic carbon assimilation cycle, NADP-ME type

Identifier: PWY-241
Synonyms: PCA cycle; C4 photosynthesis
Pathway class: Photosynthesis
Expected taxonomic range: Embryophyta
Evidence in the reference record: computational

Summary (from the reference record of this pathway):
RUBISCO (ribulose bisphosphate carboxylase/oxygenase) has both carboxylase (photosynthetic CO2 fixation) and oxygenase (photorespiration) activity. The carboxylase activity requires high CO2/O2 ratio to fix CO2, whereas the oxygenase activity acts at a decreased CO2/O2 ratio. At the time of RUBISCO's first evolution, atmospheric CO2 concentration was very high and favored carboxylase activity. However, later in evolution, atmospheric O2 began to rise and RUBISCO oxygenase activity increased while carboxylase activity decreased. At current CO2 levels, photorespiration can reduce photosynthesis by more than 40%. C4 plants have evolved to response to lowered CO2 level. The C4 photosynthetic carbon assimilation cycle transports CO2 from mesophyll cells to bundle sheath cells via C4 acids and generates a much higher concentration of CO2 in the bundle sheath cells. The result is a suppression of photorespiration and the maximization of photosynthesis. There are three variations of the C4 photosynthetic carbon assimilation cycle. Here the presented one is the so-called NADP-ME (NADP-malic enzyme) variant, found in major C4 crops such as maize, sorghum, and sugar cane.
